A KEGG organism pathway
Organism: Defluviicoccus vanus (Prokaryotes > Bacteria > Alphaproteobacteria > Defluviicoccus)
Genes are placed on KEGG's reference pathway by orthology. The organism may not use every step.

[Reactions]
  3-Hydroxyanthranilate => Cinnavalininate. 2 3-Hydroxyanthranilate + 4 Oxygen <=> Cinnavalininate + 2 Superoxide + 2 Hydrogen peroxide + 2 H+ (R02670, EC 1.11.1.6). Catalysed by catalase: HQ394_00930, HQ394_17760.
  Indolepyruvate => Indole-3-acetaldehyde. Indolepyruvate <=> Indole-3-acetaldehyde + CO2 (R01974, EC 4.1.1.74). Catalysed by indolepyruvate decarboxylase: HQ394_02155.
  2-Oxoadipate => Glutaryl-CoA. 2-Oxoadipate + CoA + NAD+ <=> Glutaryl-CoA + CO2 + NADH + H+ (R01933, EC 1.2.1.-). Catalysed by dihydrolipoyl dehydrogenase: lpdA (HQ394_17390); 2-oxoglutarate dehydrogenase E2 component (dihydrolipoamide succinyltransferase): odhB (HQ394_17395).
  Crotonoyl-CoA => (S)-3-Hydroxybutanoyl-CoA. (S)-3-Hydroxybutanoyl-CoA <=> Crotonoyl-CoA + H2O (R03026, EC 4.2.1.17). Catalysed by enoyl-CoA hydratase: HQ394_09905.
  Acetoacetyl-CoA => Acetyl-CoA. 2 Acetyl-CoA <=> CoA + Acetoacetyl-CoA (R00238, EC 2.3.1.9). Catalysed by acetyl-CoA C-acetyltransferase: HQ394_11800.

Name of this pathway: Tryptophan metabolism - Defluviicoccus vanus
KEGG pathway dvn00380
Class: Metabolism > Amino acid metabolism
